Dimethylallyl diphosphate biosynthesis in Minwuia thermotolerans

Class: Isoprenoid biosynthesis. Proteins placed by automatic annotation (unreviewed entries).

Sub-pathway: dimethylallyl diphosphate from (2E)-4-hydroxy-3-methylbutenyl diphosphate
Step 1 of 1: 4-hydroxy-3-methylbut-2-enyl diphosphate reductase (EC 1.17.7.4). Genes: ispH (CVT23_02000, A0A2M9G6X3)
  isopentenyl diphosphate + 2 oxidized [2Fe-2S]-[ferredoxin] + H2O = (2E)-4-hydroxy-3-methylbut-2-enyl diphosphate + 2 reduced [2Fe-2S]-[ferredoxin] + 2 H(+) [RHEA:24488]
  dimethylallyl diphosphate + 2 oxidized [2Fe-2S]-[ferredoxin] + H2O = (2E)-4-hydroxy-3-methylbut-2-enyl diphosphate + 2 reduced [2Fe-2S]-[ferredoxin] + 2 H(+) [RHEA:24825]
